A KEGG organism pathway
Organism: Elizabethkingia bruuniana (Prokaryotes > Bacteria > Bacteroidota > Elizabethkingia)
Projected from a reference pathway through KEGG orthologs, so not all of it need apply to this organism.

Reactions:
- UDP-N-acetyl-alpha-D-glucosamine => UDP-N-acetyl-3-(1-carboxyvinyl)-D-glucosamine. Phosphoenolpyruvate + UDP-N-acetyl-alpha-D-glucosamine <=> UDP-N-acetyl-3-(1-carboxyvinyl)-D-glucosamine + Orthophosphate (R00660, EC 2.5.1.7). Catalysed by UDP-N-acetylglucosamine 1-carboxyvinyltransferase: AYC65_13975.
- UDP-N-acetyl-3-(1-carboxyvinyl)-D-glucosamine => UDP-N-acetylmuramate. UDP-N-acetylmuramate + NAD+ <=> UDP-N-acetyl-3-(1-carboxyvinyl)-D-glucosamine + NADH + H+ (R03191, EC 1.3.1.98). Catalysed by UDP-N-acetylmuramate dehydrogenase: AYC65_14005.
- UDP-N-acetylmuramate => UDP-N-acetylmuramoyl-L-alanine. ATP + UDP-N-acetylmuramate + L-Alanine <=> ADP + Orthophosphate + UDP-N-acetylmuramoyl-L-alanine (R03193, EC 6.3.2.8). Catalysed by UDP-N-acetylmuramate--alanine ligase: AYC65_17000.
- UDP-N-acetylmuramoyl-L-alanine => UDP-N-acetylmuramoyl-L-alanyl-D-glutamate. ATP + UDP-N-acetylmuramoyl-L-alanine + D-Glutamate <=> ADP + Orthophosphate + UDP-N-acetylmuramoyl-L-alanyl-D-glutamate (R02783, EC 6.3.2.9). Catalysed by UDP-N-acetylmuramoylalanine--D-glutamate ligase: AYC65_17015.
- UDP-N-acetylmuramoyl-L-alanyl-gamma-D-glutamyl-L-lysine + D-Alanyl-D-alanine => UDPMurNAc(oyl-L-Ala-D-gamma-Glu-L-Lys-D-Ala-D-Ala). ATP + UDP-N-acetylmuramoyl-L-alanyl-gamma-D-glutamyl-L-lysine + D-Alanyl-D-alanine <=> ADP + Orthophosphate + UDPMurNAc(oyl-L-Ala-D-gamma-Glu-L-Lys-D-Ala-D-Ala) (R04573, EC 6.3.2.10). Catalysed by Alr-MurF fusion protein: AYC65_17435; UDP-N-acetylmuramoyl-tripeptide--D-alanyl-D-alanine ligase: AYC65_08615.
- UDPMurNAc(oyl-L-Ala-D-gamma-Glu-L-Lys-D-Ala-D-Ala) + di-trans,poly-cis-Undecaprenyl phosphate => MurAc(oyl-L-Ala-D-gamma-Glu-L-Lys-D-Ala-D-Ala)-diphospho-undecaprenol. UDPMurNAc(oyl-L-Ala-D-gamma-Glu-L-Lys-D-Ala-D-Ala) + di-trans,poly-cis-Undecaprenyl phosphate <=> UMP + MurAc(oyl-L-Ala-D-gamma-Glu-L-Lys-D-Ala-D-Ala)-diphospho-undecaprenol (R05629, EC 2.7.8.13). Catalysed by phospho-N-acetylmuramoyl-pentapeptide-transferase: AYC65_17020.
- MurAc(oyl-L-Ala-D-gamma-Glu-L-Lys-D-Ala-D-Ala)-diphospho-undecaprenol => Undecaprenyl-diphospho-N-acetylmuramoyl-(N-acetylglucosamine)-L-alanyl-gamma-D-glutamyl-L-lysyl-D-alanyl-D-alanine. MurAc(oyl-L-Ala-D-gamma-Glu-L-Lys-D-Ala-D-Ala)-diphospho-undecaprenol + UDP-N-acetyl-alpha-D-glucosamine <=> Undecaprenyl-diphospho-N-acetylmuramoyl-(N-acetylglucosamine)-L-alanyl-gamma-D-glutamyl-L-lysyl-D-alanyl-D-alanine + UDP (R05662, EC 2.4.1.227). Catalysed by UDP-N-acetylglucosamine--N-acetylmuramyl-(pentapeptide) pyrophosphoryl-undecaprenol N-acetylglucosamine transferase: AYC65_17005.
- UDP-N-acetylmuramoyl-L-alanyl-D-glutamate => UDP-N-acetylmuramoyl-L-alanyl-gamma-D-glutamyl-meso-2,6-diaminopimelate. ATP + UDP-N-acetylmuramoyl-L-alanyl-D-glutamate + meso-2,6-Diaminoheptanedioate <=> ADP + Orthophosphate + UDP-N-acetylmuramoyl-L-alanyl-gamma-D-glutamyl-meso-2,6-diaminopimelate (R02788, EC 6.3.2.13). Catalysed by UDP-N-acetylmuramoyl-L-alanyl-D-glutamate--2,6-diaminopimelate ligase: AYC65_17030.
- UDP-N-acetylmuramoyl-L-alanyl-gamma-D-glutamyl-meso-2,6-diaminopimelate + D-Alanyl-D-alanine => UDP-N-acetylmuramoyl-L-alanyl-D-glutamyl-6-carboxy-L-lysyl-D-alanyl-D-alanine. ATP + UDP-N-acetylmuramoyl-L-alanyl-gamma-D-glutamyl-meso-2,6-diaminopimelate + D-Alanyl-D-alanine <=> ADP + Orthophosphate + UDP-N-acetylmuramoyl-L-alanyl-D-glutamyl-6-carboxy-L-lysyl-D-alanyl-D-alanine (R04617, EC 6.3.2.10). Catalysed by Alr-MurF fusion protein: AYC65_17435; UDP-N-acetylmuramoyl-tripeptide--D-alanyl-D-alanine ligase: AYC65_08615.
- UDP-N-acetylmuramoyl-L-alanyl-D-glutamyl-6-carboxy-L-lysyl-D-alanyl-D-alanine + di-trans,poly-cis-Undecaprenyl phosphate => Undecaprenyl-diphospho-N-acetylmuramoyl-L-alanyl-D-glutamyl-meso-2,6-diaminopimeloyl-D-alanyl-D-alanine. UDP-N-acetylmuramoyl-L-alanyl-D-glutamyl-6-carboxy-L-lysyl-D-alanyl-D-alanine + di-trans,poly-cis-Undecaprenyl phosphate <=> UMP + Undecaprenyl-diphospho-N-acetylmuramoyl-L-alanyl-D-glutamyl-meso-2,6-diaminopimeloyl-D-alanyl-D-alanine (R05630, EC 2.7.8.13). Catalysed by phospho-N-acetylmuramoyl-pentapeptide-transferase: AYC65_17020.
- Undecaprenyl-diphospho-N-acetylmuramoyl-L-alanyl-D-glutamyl-meso-2,6-diaminopimeloyl-D-alanyl-D-alanine => Undecaprenyl-diphospho-N-acetylmuramoyl-(N-acetylglucosamine)-L-alanyl-D-glutamyl-meso-2,6-diaminopimeloyl-D-alanyl-D-alanine. Undecaprenyl-diphospho-N-acetylmuramoyl-L-alanyl-D-glutamyl-meso-2,6-diaminopimeloyl-D-alanyl-D-alanine + UDP-N-acetyl-alpha-D-glucosamine <=> Undecaprenyl-diphospho-N-acetylmuramoyl-(N-acetylglucosamine)-L-alanyl-D-glutamyl-meso-2,6-diaminopimeloyl-D-alanyl-D-alanine + UDP (R05032, EC 2.4.1.227). Catalysed by UDP-N-acetylglucosamine--N-acetylmuramyl-(pentapeptide) pyrophosphoryl-undecaprenol N-acetylglucosamine transferase: AYC65_17005.
- UDP-N-acetyl-3-(1-carboxyvinyl)-D-glucosamine => UDP-N-acetylmuramate. UDP-N-acetylmuramate + NADP+ <=> UDP-N-acetyl-3-(1-carboxyvinyl)-D-glucosamine + NADPH + H+ (R03192, EC 1.3.1.98). Catalysed by UDP-N-acetylmuramate dehydrogenase: AYC65_14005.
- D-Alanine <=> D-Alanyl-D-alanine. ATP + 2 D-Alanine <=> ADP + Orthophosphate + D-Alanyl-D-alanine (R01150, EC 6.3.2.4). Catalysed by D-alanine-D-alanine ligase: AYC65_00285.
- trans,trans-Farnesyl diphosphate => di-trans,poly-cis-Undecaprenyl diphosphate. trans,trans-Farnesyl diphosphate + 8 Isopentenyl diphosphate <=> di-trans,poly-cis-Undecaprenyl diphosphate + 8 Diphosphate (R06447, EC 2.5.1.31). Catalysed by undecaprenyl diphosphate synthase: AYC65_16205.
- di-trans,poly-cis-Undecaprenyl diphosphate => di-trans,poly-cis-Undecaprenyl phosphate. di-trans,poly-cis-Undecaprenyl diphosphate + H2O <=> di-trans,poly-cis-Undecaprenyl phosphate + Orthophosphate (R05627, EC 3.6.1.27). Catalysed by undecaprenyl-diphosphatase: AYC65_07130; undecaprenyl-diphosphatase: AYC65_07380.

Other genes on the map:
- AYC65_04600: monofunctional biosynthetic peptidoglycan transglycosylase [K03814; EC 2.4.99.28]
- AYC65_18160: peptidoglycan glycosyltransferase [K05366; EC 2.4.99.28, 3.4.16.4]
- AYC65_17810: peptidoglycan glycosyltransferase [K05515; EC 3.4.16.4]
- AYC65_17035: peptidoglycan glycosyltransferase [K03587; EC 3.4.16.4]
- AYC65_05900: peptidase S13 [K07259; EC 3.4.16.4, 3.4.21.-]
- AYC65_05570: peptidase S13 [K07259; EC 3.4.16.4, 3.4.21.-]
- AYC65_12540: serine hydrolase [K21469; EC 3.4.16.4]

The pathway described above: Peptidoglycan biosynthesis - Elizabethkingia bruuniana
KEGG pathway egm00550
Class: Metabolism > Glycan biosynthesis and metabolism

Peptidoglycan is a macromolecule made of long aminosugar strands cross-linked by short peptides. It forms the cell wall in bacteria surrounding the cytoplasmic membrane. The glycan strands are typically comprised of repeating N-acetylglucosamine (GlcNAc) and N-acetylmuramic acid (MurNAc) disaccharides. Each MurNAc is linked to a peptide of three to five amino acid residues. Disaccharide subunits are first assembled on the cytoplasmic side of the bacterial membrane on a polyisoprenoid anchor (lipid I and II). Polymerization of disaccharide subunits by transglycosylases and cross-linking of glycan strands by transpeptidases occur on the other side of the membrane. Bacterial cell wall biosynthesis inhibitors form a major class of antibiotics.
